KDO(2)-lipid A biosynthesis in Falsiroseomonas stagni DSM 19981

Class: Glycolipid biosynthesis. Proteins placed by automatic annotation (unreviewed entries).

Other members. Genes: acpP (SAMN02745775_1366, A0A1I4FHG1)
